phaeogem Chrysoparadoxa australica: L-isoleucine biosynthesis I (from threonine)
Organism: Chrysoparadoxa australica
6 reactions and 33 genes.

1. L-Isoleucine:2-oxoglutarate aminotransferase
   L-isoleucine + 2-oxoglutarate ⇌ L-glutamate + (3S)-3-methyl-2-oxopentanoate  (cytosol)
   Genes: (C_australica_Contig_53_15_1) or (C_australica_Contig_410_7_6) or (C_australica_Contig_16234_1_1) or (C_australica_Contig_15108_2_1 and C_australica_Contig_13458_1_1 and C_australica_Contig_21665_1_1 and C_australica_Contig_3811_2_1 and C_australica_Contig_16234_1_1 and C_australica_Contig_15472_1_1) or (C_australica_Contig_4887_1_1) or (C_australica_Contig_3811_2_1) or (C_australica_Contig_15108_2_1) or (C_australica_Contig_4861_1_1) or (C_australica_Contig_13458_1_1)

2. RXN-15121
   (2Z)-2-aminobut-2-enoate → 2-iminobutanoate  (cytosol)

3. RXN-15123
   2-iminobutanoate + H2O + H+ → 2-oxobutanoate + ammonium  (cytosol)
   Genes: (C_australica_Contig_1409_3_4) or (C_australica_Contig_13076_1_1)

4. 2-aceto-2-hydroxy-butyrate synthase
   H+ + pyruvate + 2-oxobutanoate → (S)-2-aceto-2-hydroxybutanoate + CO2  (cytosol)
   Genes: (C_australica_Contig_7347_1_1) or (C_australica_Contig_106_4_1) or (C_australica_Contig_12776_1_1) or (C_australica_Contig_12113_1_1) or (C_australica_Contig_11889_1_1) or (C_australica_Contig_9285_1_1) or (C_australica_Contig_4037_1_1) or (C_australica_Contig_13499_1_1) or (C_australica_Contig_13689_1_1)

5. ketol-acid reductoisomerase (2-Acetolactate)
   H+ + (S)-2-aceto-2-hydroxybutanoate + NADPH → (R)-2,3-dihydroxy-3-methylpentanoate + NADP+  (cytosol)
   Genes: (C_australica_Contig_1_4_2) or (C_australica_Contig_5614_2_1 and C_australica_Contig_20804_1_1) or (C_australica_Contig_70_18_2) or (C_australica_Contig_5614_2_1) or (C_australica_Contig_692_2_2)

6. 2,3-Dihydroxy-3-methylvalerate dehydratase
   (R)-2,3-dihydroxy-3-methylpentanoate → (3S)-3-methyl-2-oxopentanoate + H2O  (cytosol)
   Genes: (C_australica_Contig_1019_5_4) or (C_australica_Contig_16036_1_1) or (C_australica_Contig_3624_1_1) or (C_australica_Contig_3624_1_1 and C_australica_Contig_2515_2_1 and C_australica_Contig_17697_1_1 and C_australica_Contig_5404_1_1 and C_australica_Contig_9964_1_1 and C_australica_Contig_16036_1_1) or (C_australica_Contig_9964_1_1)

Genes: C_australica_Contig_1_4_2, C_australica_Contig_5614_2_1, C_australica_Contig_20804_1_1, C_australica_Contig_70_18_2, C_australica_Contig_692_2_2, C_australica_Contig_7347_1_1, C_australica_Contig_106_4_1, C_australica_Contig_12776_1_1, C_australica_Contig_12113_1_1, C_australica_Contig_11889_1_1, C_australica_Contig_9285_1_1, C_australica_Contig_4037_1_1, C_australica_Contig_13499_1_1, C_australica_Contig_13689_1_1, C_australica_Contig_53_15_1, C_australica_Contig_410_7_6, C_australica_Contig_16234_1_1, C_australica_Contig_15108_2_1, C_australica_Contig_13458_1_1, C_australica_Contig_21665_1_1, C_australica_Contig_3811_2_1, C_australica_Contig_15472_1_1, C_australica_Contig_4887_1_1, C_australica_Contig_4861_1_1, C_australica_Contig_1019_5_4, C_australica_Contig_16036_1_1, C_australica_Contig_3624_1_1, C_australica_Contig_2515_2_1, C_australica_Contig_17697_1_1, C_australica_Contig_5404_1_1, C_australica_Contig_9964_1_1, C_australica_Contig_1409_3_4, C_australica_Contig_13076_1_1